[NiFe] hydrogenase maturation in Thermococcus cleftensis

Class: Protein modification. Proteins placed by automatic annotation (unreviewed entries).

Member. Genes: CL1_0487 (I3ZSL1)
  C-terminal L-cysteinyl-[HypE protein] + carbamoyl phosphate + ATP + H2O = C-terminal S-carboxamide-L-cysteinyl-[HypE protein] + AMP + phosphate + diphosphate + H(+) [RHEA:55636]
